EMBL GEMs Pseudoalteromonas spongiae UST010723 006: Reactions with no subsystem
Organism: Pseudoalteromonas spongiae UST010723 006
18 reactions and 18 genes.

reaction | equation | compartment | EC | gene rule | PMID
Alcohol dehydrogenase (propanol) | NAD+ + 1-Propanol <-> H+ + NADH + Propanal | cytosol | 1.1.1.202 | WP_040641804.1 | -
3 hydroxyacyl CoA dehydratase  3 hydroxydodecanoyl CoA | (S)-3-Hydroxydodecanoyl-CoA <-> H2O + Trans Dodec 2 enoyl CoA | cytosol | - | WP_010560110.1 | -
NAD(P)H-flavin oxidoreductase | Reduced FMN + NADP+ -> FMN + H+ + NADPH | cytosol | 1.5.1.39 | WP_084616591.1 | -
Flavodoxin reductase (NADPH) | H+ + NADPH + Flavodoxin (oxidized) - obsolete -> NADP+ + Flavodoxin (reduced) - obsolete | cytosol | 1.19.1.1, 1.19.1. | (WP_010560002.1 and WP_010560525.1) or (WP_010560165.1 and WP_010561180.1) or (WP_010560525.1 and WP_010560777.1) or (WP_010560797.1 and WP_010561180.1) | -
Glutaredoxin reductase | Glutaredoxin (oxidized) + 2 Reduced glutathione -> Glutaredoxin (reduced) + Oxidized glutathione | cytosol | 1.8.4.2 | WP_010560386.1 or WP_010560676.1 or WP_010561760.1 | -
SCYSSL | 2 Reduced glutathione + S-Sulfo-L-cysteine <-> L-Cysteine + Oxidized glutathione + H+ + Sulfite | cytosol | - | - | -
Biomass reaction | 0.000215957 10-Formyltetrahydrofolate + 0.497466 L-Alanine + 0.000215957 S-Adenosyl-L-methionine + 0.286451 L-Arginine + 0.233442 L-Asparagine + 0.233442 L-Aspartate + 52.4155 ATP + 0.00504062 Calcium + 0.00504062 Chloride + 0.000557809 CoA + 9.68419e-05 Co2+ + 0.129292 CTP + 0.000686609 Cu2+ + 0.0886878 L-Cysteine + 0.0253397 DATP + 0.0261638 DCTP + 0.0261638 DGTP + 0.0253397 DTTP + 0.000215957 FAD + 0.00650293 Fe2+ + 0.00756142 Fe3+ + 0.254849 L-Glutamine + 0.254849 L-Glutamate + 0.59329 Glycine + 0.208303 GTP + 47.0666 H2O + 0.0917461 L-Histidine + 0.281354 L-Isoleucine + 0.189029 Potassium + 0.436303 L-Leucine + 0.332324 L-Lysine + 0.148832 L-Methionine + 0.00840103 Magnesium + 0.000215957 5,10-Methylenetetrahydrofolate + 0.000669178 Mn2+ + 9.68419e-05 Menaquinol 8 + 0.00177318 NAD+ + 0.000432883 NADP+ + 0.179414 L-Phenylalanine + 0.214074 L-Proline + 0.000215957 Pyridoxal 5'-phosphate + 0.000215957 Riboflavin + 0.208977 L-Serine + 0.004201 Sulfate + 0.000215957 5,6,7,8-Tetrahydrofolate + 0.000215957 Thiamine diphosphate + 0.245675 L-Threonine + 0.0550478 L-Tryptophan + 0.133541 L-Tyrosine + 0.0968419 Undecaprenyl-diphospho-N-acetylmuramoyl-(N-acetylglucosamine)-L-ala-D-glu-meso-2,6-diaminopimeloyl-D-ala-D-ala + 0.139553 UTP + 0.409798 L-Valine + 0.000330231 Zinc -> 52.2462 ADP + 52.2462 H+ + 52.242 Phosphate + 0.749462 Diphosphate | cytosol | - | - | -
Glutathione peroxidase | Oxidized glutathione + 2 H2O <-> 2 Reduced glutathione + Hydrogen peroxide | extracellular space | - | WP_010561381.1 | -
Acetohydroxy acid isomeroreductase | (S)-2-Acetolactate + H+ + NADPH -> (R)-2,3-Dihydroxy-3-methylbutanoate + NADP+ | cytosol | 1.1.1.86 | WP_010560507.1 | -
3-ketoacyl-CoA thiolase | 3-Oxohexanoyl-CoA + CoA -> Acetyl-CoA + Butanoyl-CoA | cytosol | 2.3.1.9 | WP_010560113.1 or WP_010560688.1 or WP_010561302.1 | -
Hydroxymethylglutaryl CoA synthase (ir) | Acetoacetyl-CoA + Acetyl-CoA + H2O -> CoA + H+ + Hydroxymethylglutaryl CoA | cytosol | 2.3.3.10 | - | -
3-ketoacyl-CoA thiolase | 3-Oxooctanoyl-CoA + CoA -> Acetyl-CoA + Hexanoyl-CoA (n-C6:0CoA) | cytosol | 2.3.1.9 | WP_010560688.1 or WP_010561302.1 | -
3-ketoacyl-CoA thiolase | 3-Oxodecanoyl-CoA + CoA -> Acetyl-CoA + Octanoyl-CoA (n-C8:0CoA) | cytosol | 2.3.1.9 | WP_010560688.1 or WP_010561302.1 | -
3-ketoacyl-CoA thiolase | 3-Oxododecanoyl-CoA + CoA -> Acetyl-CoA + Decanoyl-CoA (n-C10:0CoA) | cytosol | 2.3.1.9 | WP_010560688.1 or WP_010561302.1 | -
3-ketoacyl-CoA thiolase | 3-Oxotetradecanoyl-CoA + CoA -> Acetyl-CoA + Dodecanoyl-CoA (n-C12:0CoA) | cytosol | 2.3.1.9 | WP_010560688.1 or WP_010561302.1 | -
3-ketoacyl-CoA thiolase | 3-Oxohexadecanoyl-CoA + CoA -> Acetyl-CoA + Tetradecanoyl-CoA (n-C14:0CoA) | cytosol | 2.3.1.9 | WP_010560688.1 or WP_010561302.1 | -
Nicotinate phosphoribosyltransferase | Nicotinate D-ribonucleotide + Diphosphate <-> H+ + Nicotinate + 5-Phospho-alpha-D-ribose 1-diphosphate | cytosol | - | - | -
Succinyldiaminopimelate transaminase | L-Glutamate + N-Succinyl-2-L-amino-6-oxoheptanedioate -> 2-Oxoglutarate + N-Succinyl-LL-2,6-diaminoheptanedioate | cytosol | 2.6.1.17 | WP_010562127.1 | -

Genes: WP_040641804.1, WP_010560110.1, WP_084616591.1, WP_010560002.1, WP_010560525.1, WP_010560165.1, WP_010561180.1, WP_010560777.1, WP_010560797.1, WP_010560386.1, WP_010560676.1, WP_010561760.1, WP_010561381.1, WP_010560507.1, WP_010560113.1, WP_010560688.1, WP_010561302.1, WP_010562127.1